Purine biosynthesis in Sutcliffiella cohnii DSM 6307

Genome GCF_002250055.1 (Bacilli); 16 of 20 orthologous groups present.

- PurF, Glutamine phosphoribosylpyrophosphate amidotransferase (COG0034; EC 2.4.2.14): BC6307_RS00145 (WP_066417263.1, 470 aa)
- PurD, Phosphoribosylamine-glycine ligase (COG0151; EC 6.3.4.13): BC6307_RS00165 (WP_066417254.1, 420 aa)
- PurN, Folate-dependent phosphoribosylglycinamide formyltransferase (COG0299; EC 2.1.2.2): BC6307_RS00155 (WP_066417259.1, 195 aa)
- PurL1, Phosphoribosylformylglycinamidine (FGAM) synthase, synthetase domain (COG0046; EC 6.3.5.3): BC6307_RS00140 (WP_066417267.1, 741 aa)
- PurL2, Phosphoribosylformylglycinamidine (FGAM) synthase, glutamine amidotransferase domain (COG0047; EC 6.3.5.3): BC6307_RS00135 (WP_066417268.1, 228 aa)
- PurS, Phosphoribosylformylglycinamidine (FGAM) synthase, PurS subunit (COG1828; EC 6.3.5.3): BC6307_RS00130 (WP_066417269.1, 84 aa)
- PurM, Phosphoribosylaminoimidazole (AIR) synthetase (COG0150; EC 6.3.3.1): BC6307_RS00150 (WP_066417261.1, 346 aa)
- PurK, Phosphoribosylaminoimidazole carboxylase (NCAIR synthetase) (COG0026; EC 6.3.4.18): BC6307_RS00115 (WP_066417274.1, 373 aa)
- PurE, Phosphoribosylcarboxyaminoimidazole (NCAIR) mutase (COG0041; EC 5.4.99.18): BC6307_RS00110 (WP_066417275.1, 162 aa)
- PurC, Phosphoribosylaminoimidazole-succinocarboxamide (SAICAR) synthase (COG0152; EC 6.3.2.6): BC6307_RS00125 (WP_280522905.1, 241 aa)
- PurB, Adenylosuccinate lyase (COG0015; EC 4.3.2.2): BC6307_RS00120 (WP_066417270.1, 430 aa)
- PurH, Phosphoribosylaminoimidazolecarboxamide formyltransferase (AICAR transformylase) (COG0138; EC 2.1.2.3): BC6307_RS00160 (WP_066417257.1, 509 aa)
- PurA, Adenylosuccinate synthase (COG0104; EC 6.3.4.4): BC6307_RS22860 (WP_066417495.1, 428 aa)
- GuaB, IMP dehydrogenase/GMP reductase (COG0516; EC 1.1.1.205): BC6307_RS16960 (WP_066421358.1, 327 aa), BC6307_RS23050 (WP_066421517.1, 488 aa)
- GuaA1, GMP synthase, glutamine amidotransferase domain (COG0518; EC 6.3.5.2): BC6307_RS24545 (WP_066415632.1, 512 aa)
- GuaA2, GMP synthase, PP-ATPase domain/subunit (COG0519; EC 6.3.5.2): BC6307_RS24545 (WP_066415632.1, 512 aa)
Not found in this genome: PurT (COG0027), PurU (COG0788), PurP (COG1759), PurO (COG3363)
